# RNA processing > RNA homeostasis > Exosome complex > associated co-factor activities > regulatory cofactor (RST1)

Organism: Chenopodium quinoa
Source: MapMan bin assignment (MapMan store resource 546)

Genes assigned to this bin (2):
- aur62034752-ra
- aur62043055-ra

Identifier: 16.4.2.2.7
Parent bin: RNA processing > RNA homeostasis > Exosome complex > associated co-factor activities
